Organism: Marinococcus halophilus. Proteins placed by automatic annotation (unreviewed entries).

Sub-pathway: (S)-malate from fumarate
Step 1 of 1: fumarate hydratase (EC 4.2.1.2). Genes: fumC (MHA01_20790, A0A510Y737)
  (S)-malate = fumarate + H2O [RHEA:12460]

Sub-pathway: oxaloacetate from (S)-malate (quinone route)
Step 1 of 1: malate dehydrogenase (quinone) (EC 1.1.5.4). Genes: MHA01_27910 (A0A510Y925), mqo (MHA01_31030, A0A510YA23), mqo (MHA01_32010, A0A510YA66)
  (S)-malate + a quinone = a quinol + oxaloacetate [RHEA:46012]

Sub-pathway: isocitrate from oxaloacetate
Step 1 of 2: citrate synthase (unknown stereospecificity) (EC 2.3.3.16); citrate (Si)-synthase (EC 2.3.3.1). Genes: citZ (MHA01_10290, A0A510Y491), citA (MHA01_29490, A0A510Y9I8), mmgD (MHA01_31590, A0A510YA48)
  oxaloacetate + acetyl-CoA + H2O = citrate + CoA + H(+) [RHEA:16845]
Step 2 of 2: aconitate hydratase (EC 4.2.1.3). Genes: MHA01_05010 (A0A510Y2Q3), citB (MHA01_12780, A0A510Y5E9)
  citrate = D-threo-isocitrate [RHEA:10336]

Sub-pathway: succinate from succinyl-CoA (ligase route)
Step 1 of 1: succinate--CoA ligase (ADP-forming) (EC 6.2.1.5); succinate--CoA ligase (GDP-forming) (EC 6.2.1.4). Genes: sucC (MHA01_02830, A0A510Y232), sucD (MHA01_02840, A0A510Y260)
  succinate + ATP + CoA = succinyl-CoA + ADP + phosphate [RHEA:17661]
  GTP + succinate + CoA = succinyl-CoA + GDP + phosphate [RHEA:22120]

Pathway: tricarboxylic acid cycle (carbohydrate metabolism) in Marinococcus halophilus.
